CTP biosynthesis via de novo pathway in Ilumatobacter coccineus YM16-304

Class: Pyrimidine metabolism. Proteins placed by automatic annotation (unreviewed entries).

Sub-pathway: UDP from UMP (UMPK route)
Step 1 of 1: UMP kinase (EC 2.7.4.22). Genes: pyrH (YM304_27470, A0A6C7E9C5)
  UMP + ATP = UDP + ADP [RHEA:24400]

Sub-pathway: CTP from UDP
Step 2 of 2: CTP synthase (glutamine hydrolyzing) (EC 6.3.4.2). Genes: pyrG (YM304_24900, A0A6C7E4Q0)
  UTP + L-glutamine + ATP + H2O = CTP + L-glutamate + ADP + phosphate + 2 H(+) [RHEA:26426]
  L-glutamine + H2O = L-glutamate + NH4(+) [RHEA:15889]
  UTP + NH4(+) + ATP = CTP + ADP + phosphate + 2 H(+) [RHEA:16597]
